MapMan bin: Protein translocation > nucleus > nucleocytoplasmic transport > nuclear pore complex (NPC) > nuclear basket > nucleoporin (NUP1/NUP136)
Species: Zea mays
Database: MapMan bin assignment (PLAZA 5.0)
Identifier: 23.5.1.1.5.3
Parent bin: Protein translocation > nucleus > nucleocytoplasmic transport > nuclear pore complex (NPC) > nuclear basket

Genes assigned to this bin (2):
- Zm00001eb060090
- LOC100272797 (Nuclear pore complex protein NUP1)
